MapMan bin: Photosynthesis > photophosphorylation > photosystem II > photosynthetic acclimation > non-photochemical quenching (NPQ) > qE/qZ-type quenching > regulatory protein (NPQ7)
Species: Spirodela polyrhiza
Database: MapMan bin assignment (MapMan store resource 545)
Identifier: 1.1.1.5.3.1.8
Parent bin: Photosynthesis > photophosphorylation > photosystem II > photosynthetic acclimation > non-photochemical quenching (NPQ) > qE/qZ-type quenching

Genes assigned to this bin (1):
- spipo16g0008500
